Carnitine shuttle (mitochondrial) in Rhinopithecus bieti
Subsystem of 61621 (GEMsforTrophicLevels), a genome-scale metabolic model of Rhinopithecus bieti. It holds 112 reactions and 8 genes.

reaction | equation | compartment | EC | gene rule | PMID
HMR_0161 | CoA + O-butanoylcarnitine ⇌ butyryl-CoA + L-carnitine | mitochondria | 2.3.1.7 | CPT2 or CRAT | 12133002, 4475632, 5810070
HMR_0160 | L-carnitine [cytosol] + O-butanoylcarnitine [mitochondria] ⇌ L-carnitine [mitochondria] + O-butanoylcarnitine [cytosol] | several | - | SLC25A20 | 14598172, 18406340, 6361812, 8132483, 1735445, 1988962, 2351134, 2355017, 7892212
HMR_0162 | L-carnitine [mitochondria] + L-octanoylcarnitine [cytosol] ⇌ L-carnitine [cytosol] + L-octanoylcarnitine [mitochondria] | several | - | SLC25A20 | 14598172, 18406340, 6361812, 8132483, 1735445, 1988962, 2351134, 2355017, 7892212
HMR_2596 | L-carnitine [cytosol] + O-propanoylcarnitine [mitochondria] ⇌ L-carnitine [mitochondria] + O-propanoylcarnitine [cytosol] | several | - | SLC25A29 or SLC25A20 | 14598172, 18406340, 6361812, 8132483, 1735445, 1988962, 2351134, 2355017, 7892212
HMR_0163 | CoA + L-octanoylcarnitine ⇌ L-carnitine + octanoyl-CoA | mitochondria | 2.3.1.137 | CROT | 1735445, 1988962, 2355017, 6361812, 7892212
HMR_2592 | L-carnitine [mitochondria] + O-acetylcarnitine [cytosol] → L-carnitine [cytosol] + O-acetylcarnitine [mitochondria] | several | - | SLC25A29 or SLC25A20 | 14598172, 18406340, 6361812, 8132483, 1735445, 1988962, 2351134, 2355017, 7892212
HMR_2603: HMR 2603 | dodecanoylcarnitine [mitochondria] + L-carnitine [cytosol] ⇌ dodecanoylcarnitine [cytosol] + L-carnitine [mitochondria] | several | - | SLC25A29 or SLC22A9 or SLC22A1 or SLC25A20 or LOC108529592 | -
HMR_2593 | CoA + O-acetylcarnitine ⇌ acetyl-CoA + L-carnitine | mitochondria | 2.3.1.7 | CPT2 or CRAT | 14598172, 2351134, 6361812, 8132483
HMR_2598 | CoA + O-propanoylcarnitine ⇌ L-carnitine + propanoyl-CoA | mitochondria | 2.3.1.7 | CPT2 or CRAT | 12133002, 4475632, 5810070
HMR_2600 | L-carnitine [mitochondria] + malonyl-carnitin [cytosol] → L-carnitine [cytosol] + malonyl-carnitin [mitochondria] | several | - | SLC25A29 or SLC22A9 or SLC22A1 or SLC25A20 or LOC108529592 | 14598172, 18406340, 6361812, 8132483, 1735445, 1988962, 2351134, 2355017, 7892212
HMR_2606 | L-carnitine [cytosol] + tridecanoylcarnitine [mitochondria] ⇌ L-carnitine [mitochondria] + tridecanoylcarnitine [cytosol] | several | - | SLC25A29 or SLC22A9 or SLC22A1 or SLC25A20 or LOC108529592 | -
HMR_2601 | CoA + malonyl-carnitin ⇌ L-carnitine + malonyl-CoA | mitochondria | 2.3.1.7 | CPT2 or CRAT | 1735445, 1988962, 2355017, 6361812, 7892212
HMR_2604: Carnitine O-Acetyltransferase | CoA + dodecanoylcarnitine ⇌ lauroyl-CoA + L-carnitine | mitochondria | 2.3.1.7 | CPT2 or CRAT | -
HMR_2607 | CoA + tridecanoylcarnitine ⇌ L-carnitine + tridecanoyl-CoA | mitochondria | 2.3.1.7 | CPT2 or CRAT | -
HMR_2609: HMR 2609 | L-carnitine [cytosol] + tetradecanoylcarnitine [mitochondria] ⇌ L-carnitine [mitochondria] + tetradecanoylcarnitine [cytosol] | several | - | SLC25A29 or SLC22A9 or SLC22A1 or SLC25A20 or LOC108529592 | -
HMR_2610: Carnitine O-Acetyltransferase | CoA + tetradecanoylcarnitine ⇌ L-carnitine + myristoyl-CoA | mitochondria | 2.3.1.7 | CPT2 or CRAT | -
HMR_2612 | L-carnitine [cytosol] + tetradecenoylcarnitine(5) [mitochondria] ⇌ L-carnitine [mitochondria] + tetradecenoylcarnitine(5) [cytosol] | several | - | SLC25A29 or SLC22A9 or SLC22A1 or SLC25A20 or LOC108529592 | -
HMR_2613: Carnitine O-Acetyltransferase | (9E)-tetradecenoyl-CoA + L-carnitine ⇌ CoA + tetradecenoylcarnitine(5) | mitochondria | 2.3.1.7 | CPT2 or CRAT | -
HMR_2616 | L-carnitine [cytosol] + tetradecenoylcarnitine(7) [mitochondria] ⇌ L-carnitine [mitochondria] + tetradecenoylcarnitine(7) [cytosol] | several | - | SLC25A29 or SLC22A9 or SLC22A1 or SLC25A20 or LOC108529592 | -
HMR_2618 | (7Z)-tetradecenoyl-CoA + L-carnitine ⇌ CoA + tetradecenoylcarnitine(7) | mitochondria | 2.3.1.7 | CPT2 or CRAT | -
HMR_2621: HMR 2621 | L-carnitine [cytosol] + tetradecenoylcarnitine(9) [mitochondria] ⇌ L-carnitine [mitochondria] + tetradecenoylcarnitine(9) [cytosol] | several | - | SLC25A29 or SLC22A9 or SLC22A1 or SLC25A20 or LOC108529592 | -
HMR_2622: Carnitine O-Acetyltransferase | 5-tetradecenoyl-CoA + L-carnitine ⇌ CoA + tetradecenoylcarnitine(9) | mitochondria | 2.3.1.7 | CPT2 or CRAT | -
HMR_2624: HMR 2624 | L-carnitine [cytosol] + pentadecanoylcarnitine [mitochondria] ⇌ L-carnitine [mitochondria] + pentadecanoylcarnitine [cytosol] | several | - | SLC25A29 or SLC22A9 or SLC22A1 or SLC25A20 or LOC108529592 | -
HMR_2625 | CoA + pentadecanoylcarnitine ⇌ L-carnitine + pentadecanoyl-CoA | mitochondria | 2.3.1.7 | CPT2 or CRAT | -
HMR_2629 | L-carnitine [cytosol] + L-palmitoylcarnitine [mitochondria] ⇌ L-carnitine [mitochondria] + L-palmitoylcarnitine [cytosol] | several | - | SLC25A29 or SLC22A9 or SLC22A1 or SLC25A20 or LOC108529592 | 14598172, 18406340, 6361812, 8132483, 1735445, 1988962, 2351134, 2355017, 7892212, 9399886
HMR_2630 | CoA + L-palmitoylcarnitine ⇌ L-carnitine + palmitoyl-CoA | mitochondria | 2.3.1.7 | CPT2 or CRAT | 1735445, 1988962, 2355017, 6361812, 7892212, 7711730
HMR_2634: HMR 2634 | hexadecenoylcarnitine(9) [mitochondria] + L-carnitine [cytosol] ⇌ hexadecenoylcarnitine(9) [cytosol] + L-carnitine [mitochondria] | several | - | SLC25A29 or SLC22A9 or SLC22A1 or SLC25A20 or LOC108529592 | -
HMR_2635: Carnitine O-Acetyltransferase | 7-hexadecenoyl-CoA + L-carnitine ⇌ CoA + hexadecenoylcarnitine(9) | mitochondria | 2.3.1.7 | CPT2 or CRAT | -
HMR_2638 | L-carnitine [cytosol] + palmitoleoyl-carnitine [mitochondria] ⇌ L-carnitine [mitochondria] + palmitoleoyl-carnitine [cytosol] | several | - | SLC25A29 or SLC22A9 or SLC22A1 or SLC25A20 or LOC108529592 | 14598172, 18406340, 6361812, 8132483, 1735445, 1988962, 2351134, 2355017, 7892212
HMR_2640 | CoA + palmitoleoyl-carnitine ⇌ L-carnitine + palmitoleoyl-CoA | mitochondria | 2.3.1.7 | CPT2 or CRAT | 1735445, 1988962, 2355017, 6361812, 7892212
HMR_2644: HMR 2644 | heptadecanoylcarnitine [mitochondria] + L-carnitine [cytosol] ⇌ heptadecanoylcarnitine [cytosol] + L-carnitine [mitochondria] | several | - | SLC25A29 or SLC22A9 or SLC22A1 or SLC25A20 or LOC108529592 | -
HMR_2646 | CoA + heptadecanoylcarnitine ⇌ heptadecanoyl-CoA + L-carnitine | mitochondria | 2.3.1.7 | CPT2 or CRAT | -
HMR_2649: HMR 2649 | heptadecenoylcarnitine(7) [mitochondria] + L-carnitine [cytosol] ⇌ heptadecenoylcarnitine(7) [cytosol] + L-carnitine [mitochondria] | several | - | SLC25A29 or SLC22A9 or SLC22A1 or SLC25A20 or LOC108529592 | -
HMR_2650: Carnitine O-Acetyltransferase | (10Z)-heptadecenoyl-CoA + L-carnitine ⇌ CoA + heptadecenoylcarnitine(7) | mitochondria | 2.3.1.7 | CPT2 or CRAT | -
HMR_2652: HMR 2652 | heptadecenoylcarnitine(8) [mitochondria] + L-carnitine [cytosol] ⇌ heptadecenoylcarnitine(8) [cytosol] + L-carnitine [mitochondria] | several | - | SLC25A29 or SLC22A9 or SLC22A1 or SLC25A20 or LOC108529592 | -
HMR_2653: Carnitine O-Acetyltransferase | 9-heptadecenoyl-CoA + L-carnitine ⇌ CoA + heptadecenoylcarnitine(8) | mitochondria | 2.3.1.7 | CPT2 or CRAT | -
HMR_2655 | L-carnitine [cytosol] + stearoylcarnitine [mitochondria] ⇌ L-carnitine [mitochondria] + stearoylcarnitine [cytosol] | several | - | SLC25A29 or SLC22A9 or SLC22A1 or SLC25A20 or LOC108529592 | -
HMR_2656 | CoA + stearoylcarnitine ⇌ L-carnitine + stearoyl-CoA | mitochondria | 2.3.1.7 | CPT2 or CRAT | -
HMR_2658 | L-carnitine [cytosol] + octadecenoylcarnitine(5) [mitochondria] ⇌ L-carnitine [mitochondria] + octadecenoylcarnitine(5) [cytosol] | several | - | SLC25A29 or SLC22A9 or SLC22A1 or SLC25A20 or LOC108529592 | -
HMR_2659: Carnitine O-Acetyltransferase | (13Z)-octadecenoyl-CoA + L-carnitine ⇌ CoA + octadecenoylcarnitine(5) | mitochondria | 2.3.1.7 | CPT2 or CRAT | -
HMR_2661: HMR 2661 | L-carnitine [cytosol] + octadecenoylcarnitine(7) [mitochondria] ⇌ L-carnitine [mitochondria] + octadecenoylcarnitine(7) [cytosol] | several | - | SLC25A29 or SLC22A9 or SLC22A1 or SLC25A20 or LOC108529592 | -
HMR_2662 | CoA + octadecenoylcarnitine(7) ⇌ cis-vaccenoyl-CoA + L-carnitine | mitochondria | 2.3.1.7 | CPT2 or CRAT | -
HMR_2664 | L-carnitine [cytosol] + L-oleoylcarnitine [mitochondria] ⇌ L-carnitine [mitochondria] + L-oleoylcarnitine [cytosol] | several | - | SLC25A29 or SLC22A9 or SLC22A1 or SLC25A20 or LOC108529592 | 14598172, 18406340, 6361812, 8132483, 1735445, 1988962, 2351134, 2355017, 7892212
HMR_2665 | CoA + L-oleoylcarnitine ⇌ L-carnitine + oleoyl-CoA | mitochondria | 2.3.1.7 | CPT2 or CRAT | 1735445, 1988962, 2355017, 6361812, 7892212
HMR_2667: HMR 2667 | (9E)-octadecenoylcarnitine [cytosol] + L-carnitine [mitochondria] ⇌ (9E)-octadecenoylcarnitine [mitochondria] + L-carnitine [cytosol] | several | - | SLC25A29 or SLC22A9 or SLC22A1 or SLC25A20 or LOC108529592 | -
HMR_2668: Carnitine O-Acetyltransferase | (9E)-octadecenoyl-CoA + L-carnitine ⇌ (9E)-octadecenoylcarnitine + CoA | mitochondria | 2.3.1.7 | CPT2 or CRAT | -
HMR_2670: HMR 2670 | L-carnitine [cytosol] + octadecenoylcarnitine(11) [mitochondria] ⇌ L-carnitine [mitochondria] + octadecenoylcarnitine(11) [cytosol] | several | - | SLC25A29 or SLC22A9 or SLC22A1 or SLC25A20 or LOC108529592 | -
HMR_2671: Carnitine O-Acetyltransferase | (7Z)-octadecenoyl-CoA + L-carnitine ⇌ CoA + octadecenoylcarnitine(11) | mitochondria | 2.3.1.7 | CPT2 or CRAT | -
HMR_2673: HMR 2673 | (6Z,9Z)-octadecadienoylcarnitine [cytosol] + L-carnitine [mitochondria] ⇌ (6Z,9Z)-octadecadienoylcarnitine [mitochondria] + L-carnitine [cytosol] | several | - | SLC25A29 or SLC22A9 or SLC22A1 or SLC25A20 or LOC108529592 | -
HMR_2674 | (6Z,9Z)-octadecadienoyl-CoA + L-carnitine ⇌ (6Z,9Z)-octadecadienoylcarnitine + CoA | mitochondria | 2.3.1.7 | CPT2 or CRAT | -
HMR_2676: HMR 2676 | L-carnitine [cytosol] + nonadecanoylcarnitine [mitochondria] ⇌ L-carnitine [mitochondria] + nonadecanoylcarnitine [cytosol] | several | - | SLC25A29 or SLC22A9 or SLC22A1 or SLC25A20 or LOC108529592 | -
HMR_2677: Carnitine O-Acetyltransferase | CoA + nonadecanoylcarnitine ⇌ L-carnitine + nonadecanoyl-CoA | mitochondria | 2.3.1.7 | CPT2 or CRAT | -
HMR_2679: HMR 2679 | eicosanoylcarnitine [mitochondria] + L-carnitine [cytosol] ⇌ eicosanoylcarnitine [cytosol] + L-carnitine [mitochondria] | several | - | SLC25A29 or SLC22A9 or SLC22A1 or SLC25A20 or LOC108529592 | -
HMR_2680 | CoA + eicosanoylcarnitine ⇌ eicosanoyl-CoA + L-carnitine | mitochondria | 2.3.1.7 | CPT2 or CRAT | -
HMR_2682: HMR 2682 | eicosenoylcarnitine(7) [mitochondria] + L-carnitine [cytosol] ⇌ eicosenoylcarnitine(7) [cytosol] + L-carnitine [mitochondria] | several | - | SLC25A29 or SLC22A9 or SLC22A1 or SLC25A20 or LOC108529592 | -
HMR_2683: Carnitine O-Acetyltransferase | (13Z)-eicosenoyl-CoA + L-carnitine ⇌ CoA + eicosenoylcarnitine(7) | mitochondria | 2.3.1.7 | CPT2 or CRAT | -
HMR_2685: HMR 2685 | eicosenoylcarnitine(9) [mitochondria] + L-carnitine [cytosol] ⇌ eicosenoylcarnitine(9) [cytosol] + L-carnitine [mitochondria] | several | - | SLC25A29 or SLC22A9 or SLC22A1 or SLC25A20 or LOC108529592 | -
HMR_2686: Carnitine O-Acetyltransferase | (11Z)-eicosenoyl-CoA + L-carnitine ⇌ CoA + eicosenoylcarnitine(9) | mitochondria | 2.3.1.7 | CPT2 or CRAT | -
HMR_2688: HMR 2688 | eicosenoylcarnitine(11) [mitochondria] + L-carnitine [cytosol] ⇌ eicosenoylcarnitine(11) [cytosol] + L-carnitine [mitochondria] | several | - | SLC25A29 or SLC22A9 or SLC22A1 or SLC25A20 or LOC108529592 | -
HMR_2689: Carnitine O-Acetyltransferase | 9-eicosenoyl-CoA + L-carnitine ⇌ CoA + eicosenoylcarnitine(11) | mitochondria | 2.3.1.7 | CPT2 or CRAT | -
HMR_2691: HMR 2691 | (8Z,11Z)-eicosadienoylcarnitine [cytosol] + L-carnitine [mitochondria] ⇌ (8Z,11Z)-eicosadienoylcarnitine [mitochondria] + L-carnitine [cytosol] | several | - | SLC25A29 or SLC22A9 or SLC22A1 or SLC25A20 or LOC108529592 | -
HMR_2692: Carnitine O-Acetyltransferase | (8Z,11Z)-eicosadienoyl-CoA + L-carnitine ⇌ (8Z,11Z)-eicosadienoylcarnitine + CoA | mitochondria | 2.3.1.7 | CPT2 or CRAT | -
HMR_2695: HMR 2695 | (5Z,8Z,11Z)-eicosatrienoylcarnitine [cytosol] + L-carnitine [mitochondria] ⇌ (5Z,8Z,11Z)-eicosatrienoylcarnitine [mitochondria] + L-carnitine [cytosol] | several | - | SLC25A29 or SLC22A9 or SLC22A1 or SLC25A20 or LOC108529592 | -
HMR_2697: Carnitine O-Acetyltransferase | (5Z,8Z,11Z)-eicosatrienoyl-CoA + L-carnitine ⇌ (5Z,8Z,11Z)-eicosatrienoylcarnitine + CoA | mitochondria | 2.3.1.7 | CPT2 or CRAT | -
HMR_2700: HMR 2700 | heneicosanoylcarnitine [mitochondria] + L-carnitine [cytosol] ⇌ heneicosanoylcarnitine [cytosol] + L-carnitine [mitochondria] | several | - | SLC25A29 or SLC22A9 or SLC22A1 or SLC25A20 or LOC108529592 | -
HMR_2701: Carnitine O-Acetyltransferase | CoA + heneicosanoylcarnitine ⇌ heneicosanoyl-CoA + L-carnitine | mitochondria | 2.3.1.7 | CPT2 or CRAT | -
HMR_2703: HMR 2703 | docosanoylcarnitine [mitochondria] + L-carnitine [cytosol] ⇌ docosanoylcarnitine [cytosol] + L-carnitine [mitochondria] | several | - | SLC25A29 or SLC22A9 or SLC22A1 or SLC25A20 or LOC108529592 | -
HMR_2704: Carnitine O-Acetyltransferase | CoA + docosanoylcarnitine ⇌ docosanoyl-CoA + L-carnitine | mitochondria | 2.3.1.7 | CPT2 or CRAT | -
HMR_2706: HMR 2706 | docosenoylcarnitine [mitochondria] + L-carnitine [cytosol] ⇌ docosenoylcarnitine [cytosol] + L-carnitine [mitochondria] | several | - | SLC25A29 or SLC22A9 or SLC22A1 or SLC25A20 or LOC108529592 | -
HMR_2707: Carnitine O-Acetyltransferase | (13Z)-docosenoyl-CoA + L-carnitine ⇌ CoA + docosenoylcarnitine | mitochondria | 2.3.1.7 | CPT2 or CRAT | -
HMR_2709: HMR 2709 | docosenoylcarnitine(11) [mitochondria] + L-carnitine [cytosol] ⇌ docosenoylcarnitine(11) [cytosol] + L-carnitine [mitochondria] | several | - | SLC25A29 or SLC22A9 or SLC22A1 or SLC25A20 or LOC108529592 | -
HMR_2710: Carnitine O-Acetyltransferase | (11Z)-docosenoyl-CoA + L-carnitine ⇌ CoA + docosenoylcarnitine(11) | mitochondria | 2.3.1.7 | CPT2 or CRAT | -
HMR_2712: HMR 2712 | L-carnitine [cytosol] + octadecatrienoylcarnitine [mitochondria] ⇌ L-carnitine [mitochondria] + octadecatrienoylcarnitine [cytosol] | several | - | SLC25A29 or SLC22A9 or SLC22A1 or SLC25A20 or LOC108529592 | -
HMR_2713: Carnitine O-Acetyltransferase | CoA + octadecatrienoylcarnitine ⇌ L-carnitine + linolenoyl-CoA | mitochondria | 2.3.1.7 | CPT2 or CRAT | -
HMR_2715: HMR 2715 | (6Z,9Z,12Z,15Z)-octadecatetraenoylcarnitine [cytosol] + L-carnitine [mitochondria] ⇌ (6Z,9Z,12Z,15Z)-octadecatetraenoylcarnitine [mitochondria] + L-carnitine [cytosol] | several | - | SLC25A29 or SLC22A9 or SLC22A1 or SLC25A20 or LOC108529592 | -
HMR_2716 | (6Z,9Z,12Z,15Z)-octadecatetraenoyl-CoA + L-carnitine ⇌ (6Z,9Z,12Z,15Z)-octadecatetraenoylcarnitine + CoA | mitochondria | 2.3.1.7 | CPT2 or CRAT | -
HMR_2718: HMR 2718 | (8Z,11Z,14Z,17Z)-eicosatetraenoylcarnitine [cytosol] + L-carnitine [mitochondria] ⇌ (8Z,11Z,14Z,17Z)-eicosatetraenoylcarnitine [mitochondria] + L-carnitine [cytosol] | several | - | SLC25A29 or SLC22A9 or SLC22A1 or SLC25A20 or LOC108529592 | -
HMR_2719 | (8Z,11Z,14Z,17Z)-eicosatetraenoyl-CoA + L-carnitine ⇌ (8Z,11Z,14Z,17Z)-eicosatetraenoylcarnitine + CoA | mitochondria | 2.3.1.7 | CPT2 or CRAT | -
HMR_2722: HMR 2722 | (5Z,8Z,11Z,14Z,17Z)-eicosapentaenoylcarnitine [cytosol] + L-carnitine [mitochondria] ⇌ (5Z,8Z,11Z,14Z,17Z)-eicosapentaenoylcarnitine [mitochondria] + L-carnitine [cytosol] | several | - | SLC25A29 or SLC22A9 or SLC22A1 or SLC25A20 or LOC108529592 | -
HMR_2724 | (5Z,8Z,11Z,14Z,17Z)-eicosapentaenoyl-CoA + L-carnitine ⇌ (5Z,8Z,11Z,14Z,17Z)-eicosapentaenoylcarnitine + CoA | mitochondria | 2.3.1.7 | CPT2 or CRAT | -
HMR_2727: HMR 2727 | (7Z,10Z,13Z,16Z,19Z)-docosapentaenoylcarnitine [cytosol] + L-carnitine [mitochondria] ⇌ (7Z,10Z,13Z,16Z,19Z)-docosapentaenoylcarnitine [mitochondria] + L-carnitine [cytosol] | several | - | SLC25A29 or SLC22A9 or SLC22A1 or SLC25A20 or LOC108529592 | -
HMR_2729 | (7Z,10Z,13Z,16Z,19Z)-docosapentaenoyl-CoA + L-carnitine ⇌ (7Z,10Z,13Z,16Z,19Z)-docosapentaenoylcarnitine + CoA | mitochondria | 2.3.1.7 | CPT2 or CRAT | -
HMR_2731: HMR 2731 | docosahexaenoylcarnitine [mitochondria] + L-carnitine [cytosol] ⇌ docosahexaenoylcarnitine [cytosol] + L-carnitine [mitochondria] | several | - | SLC25A29 or SLC22A9 or SLC22A1 or SLC25A20 or LOC108529592 | -
HMR_2732 | (4Z,7Z,10Z,13Z,16Z,19Z)-docosahexaenoyl-CoA + L-carnitine ⇌ CoA + docosahexaenoylcarnitine | mitochondria | 2.3.1.7 | CPT2 or CRAT | -
HMR_2734: HMR 2734 | (11Z,14Z,17Z)-eicosatrienoylcarnitine [cytosol] + L-carnitine [mitochondria] ⇌ (11Z,14Z,17Z)-eicosatrienoylcarnitine [mitochondria] + L-carnitine [cytosol] | several | - | SLC25A29 or SLC22A9 or SLC22A1 or SLC25A20 or LOC108529592 | -
HMR_2735: Carnitine O-Acetyltransferase | (11Z,14Z,17Z)-eicosatrienoyl-CoA + L-carnitine ⇌ (11Z,14Z,17Z)-eicosatrienoylcarnitine + CoA | mitochondria | 2.3.1.7 | CPT2 or CRAT | -
HMR_2737: HMR 2737 | 13,16,19-docosatrienoylcarnitine [cytosol] + L-carnitine [mitochondria] ⇌ 13,16,19-docosatrienoylcarnitine [mitochondria] + L-carnitine [cytosol] | several | - | SLC25A29 or SLC22A9 or SLC22A1 or SLC25A20 or LOC108529592 | -
HMR_2738: Carnitine O-Acetyltransferase | 13,16,19-docosatrienoyl-CoA + L-carnitine ⇌ 13,16,19-docosatrienoylcarnitine + CoA | mitochondria | 2.3.1.7 | CPT2 or CRAT | -
HMR_2740: HMR 2740 | 10,13,16,19-docosatetraenoylcarnitine [cytosol] + L-carnitine [mitochondria] ⇌ 10,13,16,19-docosatetraenoylcarnitine [mitochondria] + L-carnitine [cytosol] | several | - | SLC25A29 or SLC22A9 or SLC22A1 or SLC25A20 or LOC108529592 | -
HMR_2741: Carnitine O-Acetyltransferase | 10,13,16,19-docosatetraenoyl-CoA + L-carnitine ⇌ 10,13,16,19-docosatetraenoylcarnitine + CoA | mitochondria | 2.3.1.7 | CPT2 or CRAT | -
HMR_2744 | L-carnitine [cytosol] + linoleic-carnitine [mitochondria] ⇌ L-carnitine [mitochondria] + linoleic-carnitine [cytosol] | several | - | SLC25A29 or SLC22A9 or SLC22A1 or SLC25A20 or LOC108529592 | -
HMR_2748 | gamma-linolenoylcarnitine [mitochondria] + L-carnitine [cytosol] ⇌ gamma-linolenoylcarnitine [cytosol] + L-carnitine [mitochondria] | several | - | SLC25A29 or SLC22A9 or SLC22A1 or SLC25A20 or LOC108529592 | -
HMR_2750 | CoA + gamma-linolenoylcarnitine ⇌ gamma-linolenoyl-CoA + L-carnitine | mitochondria | 2.3.1.7 | CPT2 or CRAT | -
HMR_2753: HMR 2753 | eicosatrienoylcarnitine [mitochondria] + L-carnitine [cytosol] ⇌ eicosatrienoylcarnitine [cytosol] + L-carnitine [mitochondria] | several | - | SLC25A29 or SLC22A9 or SLC22A1 or SLC25A20 or LOC108529592 | -
HMR_2754 | CoA + eicosatrienoylcarnitine ⇌ dihomo-gamma-linolenoyl-CoA + L-carnitine | mitochondria | 2.3.1.7 | CPT2 or CRAT | -
HMR_2757: HMR 2757 | arachidonyl-carnitine [mitochondria] + L-carnitine [cytosol] ⇌ arachidonyl-carnitine [cytosol] + L-carnitine [mitochondria] | several | - | SLC25A29 or SLC22A9 or SLC22A1 or SLC25A20 or LOC108529592 | -
HMR_2758 | arachidonyl-carnitine + CoA ⇌ arachidonyl-CoA + L-carnitine | mitochondria | 2.3.1.7 | CPT2 or CRAT | -
HMR_2760: HMR 2760 | L-carnitine [cytosol] + ocosatetraenoylcarnitine [mitochondria] ⇌ L-carnitine [mitochondria] + ocosatetraenoylcarnitine [cytosol] | several | - | SLC25A29 or SLC22A9 or SLC22A1 or SLC25A20 or LOC108529592 | -
HMR_2761 | (7Z,10Z,13Z,16Z)-docosatetraenoyl-CoA + L-carnitine ⇌ CoA + ocosatetraenoylcarnitine | mitochondria | 2.3.1.7 | CPT2 or CRAT | -
HMR_2764: HMR 2764 | (4Z,7Z,10Z,13Z,16Z)-docosapentaenoylcarnitine [cytosol] + L-carnitine [mitochondria] ⇌ (4Z,7Z,10Z,13Z,16Z)-docosapentaenoylcarnitine [mitochondria] + L-carnitine [cytosol] | several | - | SLC25A29 or SLC22A9 or SLC22A1 or SLC25A20 or LOC108529592 | -
HMR_2766 | (4Z,7Z,10Z,13Z,16Z)-docosapentaenoyl-CoA + L-carnitine ⇌ (4Z,7Z,10Z,13Z,16Z)-docosapentaenoylcarnitine + CoA | mitochondria | 2.3.1.7 | CPT2 or CRAT | -
HMR_2769: HMR 2769 | eicosadienoylcarnitine [mitochondria] + L-carnitine [cytosol] ⇌ eicosadienoylcarnitine [cytosol] + L-carnitine [mitochondria] | several | - | SLC25A29 or SLC22A9 or SLC22A1 or SLC25A20 or LOC108529592 | -
HMR_2770: Carnitine O-Acetyltransferase | (11Z,14Z)-eicosadienoyl-CoA + L-carnitine ⇌ CoA + eicosadienoylcarnitine | mitochondria | 2.3.1.7 | CPT2 or CRAT | -
HMR_2772: HMR 2772 | (13Z,16Z)-docosadienoylcarnitine [cytosol] + L-carnitine [mitochondria] ⇌ (13Z,16Z)-docosadienoylcarnitine [mitochondria] + L-carnitine [cytosol] | several | - | SLC25A29 or SLC22A9 or SLC22A1 or SLC25A20 or LOC108529592 | -
HMR_2773: Carnitine O-Acetyltransferase | (13Z,16Z)-docosadienoyl-CoA + L-carnitine ⇌ (13Z,16Z)-docosadienoylcarnitine + CoA + H+ | mitochondria | 2.3.1.7 | CPT2 or CRAT | -
HMR_2775: HMR 2775 | 10,13,16-docosatrienoylcarnitine [cytosol] + L-carnitine [mitochondria] ⇌ 10,13,16-docosatrienoylcarnitine [mitochondria] + L-carnitine [cytosol] | several | - | SLC25A29 or SLC22A9 or SLC22A1 or SLC25A20 or LOC108529592 | -
HMR_2776: Carnitine O-Acetyltransferase | 10,13,16-docosatrienoyl-CoA + L-carnitine ⇌ 10,13,16-docosatrienoylcarnitine + CoA | mitochondria | 2.3.1.7 | CPT2 or CRAT | -
HMR_3520: HMR 3520 | 4,8-dimethylnonanoylcarnitine [cytosol] + L-carnitine [mitochondria] ⇌ 4,8-dimethylnonanoylcarnitine [mitochondria] + L-carnitine [cytosol] | several | - | - | -
HMR_3519 | 4(R),8-dimethyl-nonanoyl-CoA + L-carnitine ⇌ 4,8-dimethylnonanoylcarnitine + CoA | mitochondria | - | - | -
HMR_8418: HMR 8418 | 2,6-dimethylheptanoyl-carnitine [cytosol] + L-carnitine [mitochondria] ⇌ 2,6-dimethylheptanoyl-carnitine [mitochondria] + L-carnitine [cytosol] | several | - | - | -
HMR_8417 | 2(S),6-dimethyl-heptanoyl-CoA + L-carnitine ⇌ 2,6-dimethylheptanoyl-carnitine + CoA | mitochondria | - | - | -
HMR_2745 | CoA + linoleic-carnitine → L-carnitine + linoleoyl-CoA | mitochondria | 2.3.1.7 | CPT2 or CRAT | -

Genes: SLC25A20, CPT2, CRAT, CROT, SLC25A29, SLC22A9, SLC22A1, LOC108529592